Acetoin degradation in Candidatus Syntropharchaeum butanivorans

Class: Ketone degradation. Proteins placed by automatic annotation (unreviewed entries).

Other members. Genes: SBU_000976 (A0A1F2P420)
